L-serine biosynthesis in Hafnia alvei FB1

Class: Amino-acid biosynthesis. Proteins placed by automatic annotation (unreviewed entries).

Sub-pathway: L-serine from 3-phospho-D-glycerate
Step 1 of 3: phosphoglycerate dehydrogenase (EC 1.1.1.95); 2-oxoglutarate reductase (EC 1.1.1.399). Genes: AT03_04345 (A0A097QYZ5)
  (2R)-3-phosphoglycerate + NAD(+) = 3-phosphooxypyruvate + NADH + H(+) [RHEA:12641]
  (R)-2-hydroxyglutarate + NAD(+) = 2-oxoglutarate + NADH + H(+) [RHEA:49612]
Step 2 of 3: phosphoserine transaminase (EC 2.6.1.52). Genes: serC (AT03_08280, A0A097R0X8)
  O-phospho-L-serine + 2-oxoglutarate = 3-phosphooxypyruvate + L-glutamate [RHEA:14329]
  4-(phosphooxy)-L-threonine + 2-oxoglutarate = (R)-3-hydroxy-2-oxo-4-phosphooxybutanoate + L-glutamate [RHEA:16573]
Step 3 of 3: phosphoserine phosphatase (EC 3.1.3.3). Genes: serB (AT03_18760, A0A097R8C1)
  O-phospho-D-serine + H2O = D-serine + phosphate [RHEA:24873]
  O-phospho-L-serine + H2O = L-serine + phosphate [RHEA:21208]
